# Pyrimidine metabolism - Actinoalloteichus hymeniacidonis
KEGG pathway ahm00240
Organism: Actinoalloteichus hymeniacidonis (Prokaryotes > Bacteria > Actinomycetota > Actinoalloteichus)
The steps and any description are KEGG's general ones. This genome's genes are matched to them by orthology.
Class: Metabolism > Nucleotide metabolism

Pyrimidine deoxyribonucleotide biosynthesis, UDP => dTTP (module M00938, complete in this genome)
1) UDP => dUDP. dUDP + Thioredoxin disulfide + H2O <=> Thioredoxin + UDP (R02018, EC 1.17.4.1). Catalysed by ribonucleoside-diphosphate reductase alpha chain: TL08_08595, TL08_10640; ribonucleoside-diphosphate reductase beta chain: TL08_10635.
2) dUDP <=> dUTP. ATP + dUDP <=> ADP + dUTP (R02331, EC 2.7.4.6). Catalysed by nucleoside-diphosphate kinase: TL08_08115.
3) dUTP => dUMP. dUTP + H2O <=> dUMP + Diphosphate (R02100, EC 3.6.1.23). Catalysed by dUTP diphosphatase: TL08_08410.
4) dUMP => dTMP. 5,10-Methylenetetrahydrofolate + dUMP + NADPH + H+ <=> Tetrahydrofolate + dTMP + NADP+ (R06613, EC 2.1.1.148). Catalysed by thymidylate synthase (FAD): TL08_09335.
5) dTMP => dTDP. ATP + dTMP <=> ADP + dTDP (R02094, EC 2.7.4.9). Catalysed by dTMP kinase: TL08_01515, TL08_23305.
6) dTDP <=> dTTP. ATP + dTDP <=> ADP + dTTP (R02093, EC 2.7.4.6). Catalysed by nucleoside-diphosphate kinase: TL08_08115.

Pyrimidine ribonucleotide biosynthesis, UMP => UDP/UTP,CDP/CTP (module M00052, complete in this genome)
1) UMP <=> UDP. ATP + UMP <=> ADP + UDP (R00158, EC 2.7.4.22). Catalysed by uridylate kinase: TL08_08880.
2) UDP <=> UTP. ATP + UDP <=> ADP + UTP (R00156, EC 2.7.4.6). Catalysed by nucleoside-diphosphate kinase: TL08_08115.
3) UTP => CTP. ATP + UTP + Ammonia <=> ADP + Orthophosphate + CTP (R00571, EC 6.3.4.2). Catalysed by CTP synthase: TL08_18020. Alternatively: ATP + UTP + L-Glutamine + H2O <=> ADP + Orthophosphate + CTP + L-Glutamate (R00573, EC 6.3.4.2). Catalysed by CTP synthase: TL08_18020.
4) CTP <=> CDP. ATP + CDP <=> ADP + CTP (R00570, EC 2.7.4.6). Catalysed by nucleoside-diphosphate kinase: TL08_08115.

Deoxyribonucleotide biosynthesis, ADP/GDP/CDP/UDP => dATP/dGTP/dCTP/dUTP (module M00053, complete in this genome)
1) ADP => dADP. dADP + Thioredoxin disulfide + H2O <=> Thioredoxin + ADP (R02017, EC 1.17.4.1). Catalysed by ribonucleoside-diphosphate reductase alpha chain: TL08_08595, TL08_10640; ribonucleoside-diphosphate reductase beta chain: TL08_10635.
2) dADP => dATP. ATP + dADP <=> ADP + dATP (R01137, EC 2.7.4.6). Catalysed by nucleoside-diphosphate kinase: TL08_08115.
3) New starting compound: GDP => dGDP. dGDP + Thioredoxin disulfide + H2O <=> GDP + Thioredoxin (R02019, EC 1.17.4.1). Catalysed by ribonucleoside-diphosphate reductase alpha chain: TL08_08595, TL08_10640; ribonucleoside-diphosphate reductase beta chain: TL08_10635.
4) dGDP => dGTP. ATP + dGDP <=> ADP + dGTP (R01857, EC 2.7.4.6). Catalysed by nucleoside-diphosphate kinase: TL08_08115.
5) New starting compound: CDP => dCDP. dCDP + Thioredoxin disulfide + H2O <=> Thioredoxin + CDP (R02024, EC 1.17.4.1). Catalysed by ribonucleoside-diphosphate reductase alpha chain: TL08_08595, TL08_10640; ribonucleoside-diphosphate reductase beta chain: TL08_10635.
6) dCDP <=> dCTP. ATP + dCDP <=> ADP + dCTP (R02326, EC 2.7.4.6). Catalysed by nucleoside-diphosphate kinase: TL08_08115.
7) New starting compound: UDP => dUDP. Reaction R02018 (TL08_08595, TL08_10640, TL08_10635), as in step 1 of module M00938.
8) dUDP <=> dUTP. Reaction R02331 (TL08_08115), as in step 2 of module M00938.

De novo pyrimidine biosynthesis, glutamine (+ PRPP) => UMP (module M00051, partly present)
1) L-Glutamine => Carbamoyl phosphate. 2 ATP + L-Glutamine + HCO3- + H2O <=> 2 ADP + Orthophosphate + L-Glutamate + Carbamoyl phosphate (R00575, EC 6.3.5.5). Catalysed by carbamoyl-phosphate synthase large subunit: TL08_11500; carbamoyl-phosphate synthase small subunit: TL08_11495.
2) Carbamoyl phosphate => N-Carbamoyl-L-aspartate. Carbamoyl phosphate + L-Aspartate <=> Orthophosphate + N-Carbamoyl-L-aspartate (R01397, EC 2.1.3.2). Catalysed by aspartate carbamoyltransferase catalytic subunit: TL08_11480.
3) N-Carbamoyl-L-aspartate <=> (S)-Dihydroorotate. (S)-Dihydroorotate + H2O <=> N-Carbamoyl-L-aspartate (R01993, EC 3.5.2.3). Catalysed by dihydroorotase: TL08_11485.
4) (S)-Dihydroorotate <=> Orotate. (S)-Dihydroorotate + Quinone <=> Orotate + Hydroquinone (R01868, EC 1.3.5.2). Catalysed by dihydroorotate dehydrogenase: TL08_25450.
5) Orotate + 5-Phospho-alpha-D-ribose 1-diphosphate <=> Orotidine 5'-phosphate. Orotidine 5'-phosphate + Diphosphate <=> Orotate + 5-Phospho-alpha-D-ribose 1-diphosphate (R01870, EC 2.4.2.10). Catalysed by orotate phosphoribosyltransferase: TL08_26350.
6) Orotidine 5'-phosphate => UMP. Orotidine 5'-phosphate <=> UMP + CO2 (R00965, EC 4.1.1.23). Catalysed by orotidine-5'-phosphate decarboxylase: TL08_11505.

Further reactions
* 3-Ureidopropionate => beta-Alanine. 3-Ureidopropionate + H2O <=> beta-Alanine + CO2 + Ammonia (R00905, EC 3.5.1.6). Catalysed by beta-ureidopropionase / N-carbamoyl-L-amino-acid hydrolase: TL08_23050.
* (R)-3-Ureidoisobutyrate => (R)-3-Amino-2-methylpropanoate. (R)-3-Ureidoisobutyrate + H2O <=> (R)-3-Amino-2-methylpropanoate + CO2 + Ammonia (R04666, EC 3.5.1.6). Catalysed by beta-ureidopropionase / N-carbamoyl-L-amino-acid hydrolase: TL08_23050.
* Uracil => UMP. UMP + Diphosphate <=> Uracil + 5-Phospho-alpha-D-ribose 1-diphosphate (R00966, EC 2.4.2.9). Catalysed by uracil phosphoribosyltransferase: TL08_24185; pyrimidine operon attenuation protein / uracil phosphoribosyltransferase: TL08_11475.
* UMP => Uridine. UMP + H2O <=> Uridine + Orthophosphate (R00963, EC 3.1.3.5). Catalysed by 5'-nucleotidase: TL08_25255; 5'/3'-nucleotidase: TL08_20345; 5'-nucleotidase / UDP-sugar diphosphatase: TL08_05145.
* Uracil <=> Pseudouridine 5'-phosphate. Uracil + D-Ribose 5-phosphate <=> Pseudouridine 5'-phosphate + H2O (R01055, EC 4.2.1.70). Catalysed by pseudouridylate synthase: TL08_08335.
* Uridine <=> Uracil. Uridine + Orthophosphate <=> Uracil + alpha-D-Ribose 1-phosphate (R01876, EC 2.4.2.3). Catalysed by uridine phosphorylase: TL08_12725.
* dUMP => dUDP. ATP + dUMP <=> ADP + dUDP (R02098, EC 2.7.4.9). Catalysed by dTMP kinase: TL08_01515, TL08_23305.
* dUMP => Deoxyuridine. dUMP + H2O <=> Deoxyuridine + Orthophosphate (R02102, EC 3.1.3.5). Catalysed by 5'-nucleotidase: TL08_25255; 5'/3'-nucleotidase: TL08_20345; 5'-nucleotidase / UDP-sugar diphosphatase: TL08_05145.
* Deoxyuridine => dUMP. ATP + Deoxyuridine <=> ADP + dUMP (R02099, EC 2.7.1.21). Catalysed by thymidine kinase: TL08_13920.
* Deoxyuridine <=> Uracil. Deoxyuridine + Orthophosphate <=> Uracil + 2-Deoxy-D-ribose 1-phosphate (R02484, EC 2.4.2.3, 2.4.2.4). Catalysed by uridine phosphorylase: TL08_12725; thymidine phosphorylase: TL08_24395.
* dTMP => Thymidine. dTMP + H2O <=> Thymidine + Orthophosphate (R01569, EC 3.1.3.5). Catalysed by 5'-nucleotidase: TL08_25255; 5'/3'-nucleotidase: TL08_20345; 5'-nucleotidase / UDP-sugar diphosphatase: TL08_05145.
* Thymidine => dTMP. ATP + Thymidine <=> ADP + dTMP (R01567, EC 2.7.1.21). Catalysed by thymidine kinase: TL08_13920.
* Thymidine <=> Thymine + 2-Deoxy-D-ribose 1-phosphate. Thymidine + Orthophosphate <=> Thymine + 2-Deoxy-D-ribose 1-phosphate (R01570, EC 2.4.2.4). Catalysed by thymidine phosphorylase: TL08_24395.
* dTTP => dTMP. dTTP + H2O <=> dTMP + Diphosphate (R11323, EC 3.6.1.-). Catalysed by nucleoside triphosphate pyrophosphatase: TL08_23730.
* UTP => UMP. UTP + H2O <=> UMP + Diphosphate (R00662, EC 3.6.1.-). Catalysed by nucleoside triphosphate pyrophosphatase: TL08_23730.
* CTP => CMP. CTP + H2O <=> CMP + Diphosphate (R00515, EC 3.6.1.-). Catalysed by nucleoside triphosphate pyrophosphatase: TL08_23730.
* CMP => Cytidine. CMP + H2O <=> Cytidine + Orthophosphate (R00511, EC 3.1.3.5). Catalysed by 5'-nucleotidase: TL08_25255; 5'/3'-nucleotidase: TL08_20345; 5'-nucleotidase / UDP-sugar diphosphatase: TL08_05145.
* CMP <=> CDP. ATP + CMP <=> ADP + CDP (R00512, EC 2.7.4.25). Catalysed by CMP/dCMP kinase: TL08_09805.
* dCMP => Deoxycytidine. dCMP + H2O <=> Deoxycytidine + Orthophosphate (R01664, EC 3.1.3.5). Catalysed by 5'-nucleotidase: TL08_25255; 5'/3'-nucleotidase: TL08_20345; 5'-nucleotidase / UDP-sugar diphosphatase: TL08_05145.
* dCMP <=> dCDP. ATP + dCMP <=> ADP + dCDP (R01665, EC 2.7.4.25). Catalysed by CMP/dCMP kinase: TL08_09805.
* 2'-Deoxy-5-hydroxymethylcytidine-5'-diphosphate => 2'-Deoxy-5-hydroxymethylcytidine-5'-triphosphate. 2'-Deoxy-5-hydroxymethylcytidine-5'-diphosphate + ATP <=> 2'-Deoxy-5-hydroxymethylcytidine-5'-triphosphate + ADP (R00139, EC 2.7.4.6). Catalysed by nucleoside-diphosphate kinase: TL08_08115.
* Deoxycytidine => Deoxyuridine. Deoxycytidine + H2O <=> Deoxyuridine + Ammonia (R02485, EC 3.5.4.5). Catalysed by cytidine deaminase: TL08_24400.
* dCTP => dUTP. dCTP + H2O <=> dUTP + Ammonia (R02325, EC 3.5.4.13). Catalysed by dCTP deaminase: TL08_26600.
* Cytidine => Uridine. Cytidine + H2O <=> Uridine + Ammonia (R01878, EC 3.5.4.5). Catalysed by cytidine deaminase: TL08_24400.
* 3'-UMP => Uridine. 3'-UMP + H2O <=> Uridine + Orthophosphate (R01877, EC 3.1.3.6). Catalysed by 5'/3'-nucleotidase: TL08_20345.
* 3'-CMP => Cytidine. 3'-CMP + H2O <=> Cytidine + Orthophosphate (R02370, EC 3.1.3.6). Catalysed by 5'/3'-nucleotidase: TL08_20345.

Modules complete in this genome
* Pyrimidine ribonucleotide biosynthesis, UMP => UDP/UTP,CDP/CTP (M00052)
* Deoxyribonucleotide biosynthesis, ADP/GDP/CDP/UDP => dATP/dGTP/dCTP/dUTP (M00053)
* Pyrimidine deoxyribonucleotide biosynthesis, UDP => dTTP (M00938)
